Glycolate biosynthesis in Dickeya parazeae Ech586

Class: Organic acid metabolism. Proteins placed by automatic annotation (unreviewed entries).

Sub-pathway: glycolate from 2-phosphoglycolate
Step 1 of 1: phosphoglycolate phosphatase (EC 3.1.3.18). Genes: gph (Dd586_3796, D2BY34)
  2-phosphoglycolate + H2O = glycolate + phosphate [RHEA:14369]
